Pathway: Glutathione metabolism - Solimonas sp. K1W22B-7
KEGG pathway sok00480
Organism: Solimonas sp. K1W22B-7 (Prokaryotes > Bacteria > other Gammaproteobacteria > Solimonas)
Projected from a reference pathway through KEGG orthologs, so not all of it need apply to this organism.
Only part of this genome's gene assignments is listed here.
Class: Metabolism > Metabolism of other amino acids

Glutathione biosynthesis, glutamate => glutathione (module M00118, complete in this genome):
1. L-Glutamate => gamma-L-Glutamyl-L-cysteine. ATP + L-Glutamate + L-Cysteine <=> ADP + Orthophosphate + gamma-L-Glutamyl-L-cysteine (R00894, EC 6.3.2.2). Catalysed by glutamate---cysteine ligase: gshA (D0B54_14635).
2. gamma-L-Glutamyl-L-cysteine => Glutathione. ATP + gamma-L-Glutamyl-L-cysteine + Glycine <=> ADP + Orthophosphate + Glutathione (R00497, EC 6.3.2.3). Catalysed by glutathione synthase: D0B54_14640.

Further reactions:
  Glutathione => Glutathione disulfide. Hydrogen peroxide + 2 Glutathione <=> Glutathione disulfide + 2 H2O (R00274, EC 1.11.1.9). Catalysed by glutathione peroxidase: D0B54_00575.
  Glutathione => Cys-Gly + L-Glutamate. Glutathione + H2O <=> Cys-Gly + L-Glutamate (R00494, EC 3.4.19.13). Catalysed by gamma-glutamyltranspeptidase / glutathione hydrolase: ggt (D0B54_17610).
  Glutathione + L-Amino acid => (5-L-Glutamyl)-L-amino acid + Cys-Gly. Glutathione + L-Amino acid <=> Cys-Gly + (5-L-Glutamyl)-L-amino acid (R01262, EC 2.3.2.2). Catalysed by gamma-glutamyltranspeptidase / glutathione hydrolase: ggt.
  R-S-Glutathione => R-S-Cysteinylglycine + L-Glutamate. R-S-Glutathione + H2O <=> R-S-Cysteinylglycine + L-Glutamate (R03916, EC 2.3.2.2). Catalysed by gamma-glutamyltranspeptidase / glutathione hydrolase: ggt.
  NADP+ => NADPH. beta-D-Glucose 6-phosphate + NADP+ <=> D-Glucono-1,5-lactone 6-phosphate + NADPH + H+ (R02736, EC 1.1.1.363, 1.1.1.49). Catalysed by glucose-6-phosphate 1-dehydrogenase: zwf (D0B54_12160).

Modules complete in this genome:
  Glutathione biosynthesis, glutamate => glutathione (M00118)
